Reactions with no subsystem in Brucella microti (strain CCM 4915) (part 5 of 5)
Subsystem of Path2Models BMID000000141273, a genome-scale metabolic model of Brucella microti (strain CCM 4915). It holds 744 reactions and 496 genes.

580. MNXR61747_i, EC 3.4.11.5
   L-proline + a peptide <=> a L-prolyl peptide + H2O  (intracellular)
   Genes: MetaCyc_GJUE_320_MONOMER

581. MNXR63863_i, EC 3.4.21.-
   a peptide <=> a cleaved lipoprotein signal peptide + H2O  (intracellular)
   Genes: MetaCyc_GJUE_157_MONOMER

582. MNXR61799_i, EC 3.4.23.36
   a prolipoprotein + H2O <=> a cleaved lipoprotein signal peptide + lipoprotein  (intracellular)
   Genes: MetaCyc_GJUE_152_MONOMER

583. MNXR24053_i
   CO(2) + Cl(-) + protoanemonin <=> (2-chloro-5-oxo-2,5-dihydro-2-furyl)acetate  (intracellular)
   Genes: MetaCyc_GJUE_1020_MONOMER

584. MNXR13050_i
   H2O + (2-chloro-5-oxo-2,5-dihydro-2-furyl)acetate <=> 2 H(+) + Cl(-) + maleylacetate  (intracellular)

585. R05391 (MNXR16061_i), EC 5.5.1.7
   3-chloro-cis,cis-muconate(2-) <=> 4-carboxylatomethylenebut-2-en-4-olide + Cl(-)  (intracellular)
   Genes: MetaCyc_GJUE_1020_MONOMER

586. MNXR18699_i, EC 4.5.1.-
   H(+) + 3,5-dichloro-2-methyl-muconolactone <=> Cl(-) + 3-chloro-2-methyl-dienelactone  (intracellular)

587. MNXR10796_i
   H2O + 3-chloro-2-methyl-dienelactone <=> 3 H(+) + 3-chloro-2-methyl-maleylacetate  (intracellular)

588. MNXR36124_i, EC 3.4.11.2
   S-alkyl-L-cysteine + glycine <=> a [Cys-Gly]-S-conjugate + H2O  (intracellular)
   Genes: MetaCyc_GJUE_614_MONOMER

589. MNXR24226_i
   H(+) + NH4(+) <=> NH4(+)  (intracellular)

590. MNXR37222_i, EC 2.5.1.61
   4 H(+) + H2O + 4 porphobilinogen(1-) <=> 4 H(+) + 4 NH4(+) + hydroxymethylbilane  (intracellular)
   Genes: MetaCyc_GJUE_1904_MONOMER

591. MNXR32575_i, EC 4.2.1.75
   H2O + uroporphyrinogen III(8-) <=> hydroxymethylbilane  (intracellular)
   Genes: MetaCyc_GJUE_1903_MONOMER

592. MNXR57681_i, EC 3.5.1.-, 3.5.1.19
   pyrazinecarboxamide + H2O <=> pyrazine-2-carboxylate + NH4(+)  (intracellular)
   Genes: MetaCyc_GJUE_1472_MONOMER

593. RXN-14033
   alpha-aminobutyric acid + H2O <=> 2-oxobutanoate + NH4(+) + 2 H(+)  (intracellular)
   Genes: MetaCyc_GJUE_1983_MONOMER

594. MNXR62024_i, EC 1.3.8.-
   H(+) + isobutyryl-CoA + FAD <=> H(+) + FADH2 + methylacrylyl-CoA  (intracellular)
   Genes: MetaCyc_GJUE_2646_MONOMER

595. MNXR62029_i, EC 4.2.1.17
   H2O + methylacrylyl-CoA <=> 3-hydroxy-2-methylpropanoyl-CoA(4-)  (intracellular)
   Genes: MetaCyc_GJUE_2421_MONOMER or MetaCyc_GJUE_3290_MONOMER or MetaCyc_GJUE_16_MONOMER or MetaCyc_GJUE_415_MONOMER or MetaCyc_GJUE_2064_MONOMER or MetaCyc_GJUE_2201_MONOMER

596. 3-Hydroxy-2-methylpropanoyl-CoA hydrolase (MNXR5724_i), EC 3.1.2.4
   H(+) + CoA + 3-hydroxy-2-isobutyrate <=> 3-hydroxy-2-methylpropanoyl-CoA(4-) + H2O  (intracellular)

597. MNXR26379_i, EC 1.17.1.4
   2 H(+) + NADH(2-) + urate <=> 9H-xanthine + H2O + NAD(+)  (intracellular)
   Genes: MetaCyc_GJUE_354_MONOMER or MetaCyc_GJUE_355_MONOMER

598. Dihydrolipoamide:NAD+ oxidoreductase (MNXR55548_i), EC 1.8.1.4
   H(+) + NADH(2-) + lipoamide <=> (R)-dihydrolipoamide + NAD(+)  (intracellular)
   Genes: MetaCyc_GJUE_2723_MONOMER or MetaCyc_GJUE_1135_MONOMER or MetaCyc_GJUE_1936_MONOMER

599. MNXR61473_i, EC 1.8.1.4
   H(+) + NADH(2-) + a [lipoyl-carrier protein] N6-lipoyl-L-lysine <=> a [lipoyl-carrier protein] N6-dihydrolipoyl-L-lysine + NAD(+)  (intracellular)
   Genes: MetaCyc_GJUE_2723_MONOMER or MetaCyc_GJUE_1135_MONOMER or MetaCyc_GJUE_1936_MONOMER

600. MNXR22918_i, EC 1.8.1.4
   H(+) + NADH(2-) + an [apo BCAA dehydrogenase E2 protein] N6-lipoyl-L-lysine <=> an [apo BCAA dehydrogenase E2 protein] N6-dihydrolipoyl-L-lysine + NAD(+)  (intracellular)
   Genes: MetaCyc_GJUE_2720_MONOMER or MetaCyc_GJUE_2721_MONOMER or MetaCyc_GJUE_2723_MONOMER

601. MNXR22917_i, EC 1.8.1.4
   H(+) + NADH(2-) + a [2-oxoglutarate dehydrogenase E2 protein] N6-lipoyl-L-lysine <=> a [2-oxoglutarate dehydrogenase E2 protein] N6-dihydrolipoyl-L-lysine + NAD(+)  (intracellular)
   Genes: MetaCyc_GJUE_2723_MONOMER

602. Secondary_alcohol:NAD+ oxidoreductase (MNXR8926_i), EC 1.1.1.1, 1.1.1.-
   H(+) + NADH(2-) + ketone <=> a secondary alcohol + NAD(+)  (intracellular)
   Genes: MetaCyc_GJUE_2590_MONOMER or MetaCyc_GJUE_2600_MONOMER or MetaCyc_GJUE_207_MONOMER or MetaCyc_GJUE_847_MONOMER or MetaCyc_GJUE_1065_MONOMER or MetaCyc_GJUE_1753_MONOMER or MetaCyc_GJUE_133_MONOMER

603. MNXR22914_i, EC 1.1.1.1
   H(+) + NADH(2-) + 3-methylthiopropanal <=> 3-methylthiopropanol + NAD(+)  (intracellular)
   Genes: MetaCyc_GJUE_133_MONOMER

604. MNXR21100_i, EC 1.1.1.1
   H(+) + NADH(2-) + 3-methoxy-4-hydroxyphenylglycolaldehyde <=> 3-methoxy-4-hydroxyphenylglycol + NAD(+)  (intracellular)
   Genes: MetaCyc_GJUE_133_MONOMER

605. MNXR24159_i, EC 1.-.-.-
   NADH(2-) + Ox-Hybrid-Cluster-Proteins <=> Red-Hybrid-Cluster-Proteins + NAD(+)  (intracellular)
   Genes: MetaCyc_GJUE_1470_MONOMER

606. MNXR22800_i
   2 a biotinylated [BCCP monomer] <=> a biotinylated [BCCP dimer]  (intracellular)

607. MNXR22325_i, EC 2.3.1.16
   CoA + 3,22-dioxochol-4-en-24-oyl-CoA <=> acetyl-CoA(4-) + 3-oxo-23,24-bisnorchol-4-en-22-oyl-CoA  (intracellular)
   Genes: MetaCyc_GJUE_2835_MONOMER

608. MNXR62627_i, EC 2.3.1.16
   CoA + 3-oxohexanoyl-CoA <=> acetyl-CoA(4-) + butanoyl-CoA  (intracellular)
   Genes: MetaCyc_GJUE_2835_MONOMER

609. MNXR21332_i, EC 2.3.1.16
   CoA + 4-hydroxybenzoyl-acetyl-CoA <=> acetyl-CoA(4-) + 4-hydroxybenzoyl-CoA(4-)  (intracellular)
   Genes: MetaCyc_GJUE_2835_MONOMER

610. MNXR63113_i, EC 2.3.1.16
   CoA + 3-oxodecanoyl-CoA <=> acetyl-CoA(4-) + octanoyl-CoA(4-)  (intracellular)
   Genes: MetaCyc_GJUE_2835_MONOMER

611. MNXR61995_i, EC 2.3.1.16
   CoA + 3-oxo-fatty acyl-CoA(4-) <=> acetyl-CoA(4-) + a 2,3,4-saturated fatty acyl CoA  (intracellular)
   Genes: MetaCyc_GJUE_2835_MONOMER

612. MNXR61853_i, EC 2.3.1.169
   CoA + a [methyl-Co(III) corrinoid Fe-S protein] + carbon monoxide <=> acetyl-CoA(4-) + a [Co(I) corrinoid Fe-S protein]  (intracellular)
   Genes: MetaCyc_GJUE_2649_MONOMER

613. MNXR20546_i, EC 2.1.1.258
   5-methyltetrahydrofolate(2-) + a [Co(I) corrinoid Fe-S protein] <=> (6S)-5,6,7,8-tetrahydrofolate + a [methyl-Co(III) corrinoid Fe-S protein]  (intracellular)

614. MNXR62026_i, EC 2.1.2.9
   (6S)-5,6,7,8-tetrahydrofolate + N-formylmethionyl-tRNA(fMet) <=> 10-formyltetrahydrofolate(2-) + L-methionyl-tRNA(fMet)  (intracellular)
   Genes: MetaCyc_GJUE_3230_MONOMER

615. acetyl-CoA:phosphinothricin N-acetyltransferase (MNXR8812_i), EC 2.3.1.183
   H(+) + CoA + N-acetylphosphinatothricinate(2-) <=> acetyl-CoA(4-) + phosphinothricin(1-)  (intracellular)
   Genes: MetaCyc_GJUE_92_MONOMER

616. MNXR61851_i, EC 2.3.1.9
   CoA + acetoacetyl-CoA <=> 2 acetyl-CoA(4-)  (intracellular)
   Genes: MetaCyc_GJUE_2647_MONOMER or MetaCyc_GJUE_2990_MONOMER or MetaCyc_GJUE_1786_MONOMER

617. MNXR62028_i, EC 2.3.1.9
   CoA + 2-methylacetoacetyl-CoA(4-) <=> acetyl-CoA(4-) + propanoyl-CoA  (intracellular)
   Genes: MetaCyc_GJUE_2647_MONOMER or MetaCyc_GJUE_2990_MONOMER or MetaCyc_GJUE_1786_MONOMER

618. MNXR62625_i, EC 2.3.1.9
   CoA + β-ketovaleryl-CoA <=> acetyl-CoA(4-) + propanoyl-CoA  (intracellular)
   Genes: MetaCyc_GJUE_2647_MONOMER or MetaCyc_GJUE_2990_MONOMER or MetaCyc_GJUE_1786_MONOMER

619. 2-Acetolactate pyruvate-lyase (carboxylating) (MNXR56370_i), EC 2.2.1.6
   pyruvate + 2-Hydroxyethyl-ThPP <=> H(+) + 2-acetyllactate + Thiamine diphosphate  (intracellular)
   Genes: BMI_I1399 or BMI_I1400 or BMI_II939

620. MNXR57101_i, EC 2.7.6.2
   H(+) + AMP + Thiamine diphosphate <=> ATP + thiamine(1+)  (intracellular)
   Genes: MetaCyc_GJUE_1771_MONOMER

621. MNXR5047_i, EC 3.1.3.2
   H2O + thiamine(1+) monophosphate(2-) <=> thiamine(1+) + phosphate  (intracellular)

622. RXN-13772
   L-glucono-1,5-lactone: C6H10O6 + H2O <=> L-gluconate: C6H11O7 + H(+)  (intracellular)

623. MNXR55516_i, EC 1.1.5.3, 1.1.99.5
   Ubiquinone-8 + sn-glycerol 3-phosphate(2-) <=> ubiquinol-8 + glycerone phosphate  (intracellular)
   Genes: MetaCyc_GJUE_3061_MONOMER or MetaCyc_GJUE_204_MONOMER

624. Phosphoenolpyruvate:glycerone phosphotransferase (MNXR1539_i), EC 2.7.1.121
   pyruvate + glycerone phosphate <=> glycerone + phosphoenolpyruvate  (intracellular)
   Genes: MetaCyc_GJUE_1639_MONOMER or MetaCyc_GJUE_1640_MONOMER or MetaCyc_GJUE_1641_MONOMER or MetaCyc_GJUE_1642_MONOMER

625. MNXR61613_i, EC 2.7.3.9
   pyruvate + 3'-phospho-L-histidine <=> a [protein]-L-histidine + phosphoenolpyruvate  (intracellular)
   Genes: MetaCyc_GJUE_1886_MONOMER

626. MNXR62005_i, EC 2.7.1.69
   3'-phospho-L-histidine + alpha-lactose <=> lactose 6-phosphate + a [protein]-L-histidine  (intracellular)
   Genes: MetaCyc_GJUE_164_MONOMER

627. MNXR61950_i, EC 2.7.1.69
   H2O + a [protein]-L-histidine + D-fructofuranose 1-phosphate(2-) <=> keto-D-fructose + 3'-phospho-L-histidine  (intracellular)
   Genes: MetaCyc_GJUE_164_MONOMER

628. MNXR61962_i, EC 5.3.1.5
   D-glucopyranose <=> keto-D-fructose  (intracellular)
   Genes: MetaCyc_GJUE_546_MONOMER

629. MNXR37417_i, EC 2.7.1.4
   H(+) + ADP + beta-D-fructofuranose 6-phosphate(2-) <=> keto-D-fructose + ATP  (intracellular)
   Genes: MetaCyc_GJUE_118_MONOMER

630. MNXR61610_i, EC 2.7.1.69
   sucrose + 3'-phospho-L-histidine <=> a [protein]-L-histidine + sugar phosphate  (intracellular)
   Genes: MetaCyc_GJUE_164_MONOMER

631. RXN-13805
   hexadecanedioyl-CoA: C37H60N7O19P3S + sn-glycerol 3-phosphate(2-) <=> CoA + 1-C16:0-DCA-2-LPA: C19H35O9P  (intracellular)
   Genes: MetaCyc_GJUE_2799_MONOMER or MetaCyc_GJUE_771_MONOMER

632. MNXR63856_i
   sn-glycerol 1-phosphate(2-) + a diacylglycerol prolipoprotein <=> a prolipoprotein + sn-glycerol 3-phosphate(2-)  (intracellular)
   Genes: MetaCyc_GJUE_1538_MONOMER

633. MNXR22505_i, EC 4.3.2.1
   L-canavanine + fumarate(2-) <=> canavaninosuccinate  (intracellular)
   Genes: MetaCyc_GJUE_2000_MONOMER

634. MNXR61980_i, EC 2.3.1.46
   CoA + O-succinyl-L-homoserinate(1-) <=> L-homoserine zwitterion + succinyl-CoA  (intracellular)
   Genes: MetaCyc_GJUE_2684_MONOMER

635. glycinamide ribonucleotide transformylase (MNXR2552_i), EC 2.1.2.-
   H(+) + N(2)-formyl-N(1)-(5-phospho-D-ribosyl)glycinamide(2-) + ADP + phosphate <=> ATP + formate + N(1)-(5-phospho-D-ribosyl)glycinamide(1-)  (intracellular)

636. MNXR22557_i
   pyruvate + hydroxylamine <=> H2O + pyruvate oxime  (intracellular)

637. MNXR1047_i, EC 1.11.1.6
   2 H2O + acetaldehyde <=> hydrogen peroxide + ethanol  (intracellular)
   Genes: MetaCyc_GJUE_2552_MONOMER

638. MNXR23435_i, EC 3.1.3.1
   ethanol + phosphate <=> ethyl phosphate(2-) + H2O  (intracellular)
   Genes: MetaCyc_GJUE_1208_MONOMER

639. MNXR444_i, EC 4.2.1.3
   H2O + cis-aconitate(3-) <=> D-threo-isocitrate(3-)  (intracellular)
   Genes: MetaCyc_GJUE_96_MONOMER

640. RXN-14047
   citrate <=> D-threo-isocitrate(3-)  (intracellular)
   Genes: MetaCyc_GJUE_96_MONOMER

641. MNXR61965_i, EC 5.3.1.12
   keto-D-fructuronate <=> D-glucuronate  (intracellular)
   Genes: MetaCyc_GJUE_3008_MONOMER

642. citrate hydroxymutase (MNXR30608_i), EC 4.2.1.3
   isocitrate(3-) <=> citrate  (intracellular)
   Genes: BMI_I96

643. 3-isopropylmalate dehydratase (MNXR6217_i), EC 4.2.1.33
   (2S)-2-isopropylmalate(2-) <=> (2R,3S)-3-isopropylmalate(2-)  (intracellular)
   Genes: BMI_I1928 or BMI_II877 or MetaCyc_GJUE_3079_MONOMER or MetaCyc_GJUE_1924_MONOMER

644. MNXR19655_i, EC 3.1.22.4
   DNA combined with exogenous DNA to form a recombinational junction <=> resolution of recombinational junction formation of two intact strands  (intracellular)
   Genes: MetaCyc_GJUE_1720_MONOMER

645. MNXR22554_i, EC 3.5.3.1
   H(+) + urea + L-canaline <=> L-canavanine + H2O  (intracellular)
   Genes: MetaCyc_GJUE_3096_MONOMER or MetaCyc_GJUE_1975_MONOMER

646. MNXR61609_i, EC 2.7.1.156
   H(+) + a purine diphosphate + adenosylcobinamide phosphate(1-) <=> a purine triphosphate + adenosylcobinamide  (intracellular)
   Genes: MetaCyc_GJUE_1318_MONOMER

647. MNXR9339_i, EC 3.1.3.73
   H2O + adenosylcobalamin 5'-phosphate <=> adenosylcobalamin + phosphate  (intracellular)

648. MNXR63918_i, EC 3.1.2.-
   H2O + 3-trans,5-cis-tetradecadienoyl-CoA <=> H(+) + CoA + 3-trans,5-cis-tetradecadienoate  (intracellular)
   Genes: MetaCyc_GJUE_1915_MONOMER

649. MNXR61873_i, EC 3.1.1.29
   H2O + N-substituted aminoacyl-tRNA <=> an N-substituted amino acid + polynucleotide  (intracellular)
   Genes: MetaCyc_GJUE_1546_MONOMER

650. L-Leucyl-tRNA:protein leucyltransferase (MNXR59540_i), EC 2.3.2.6
   Leu-tRNA(Leu) + protein polypeptide chain <=> L-leucyl-protein + polynucleotide  (intracellular)
   Genes: MetaCyc_GJUE_902_MONOMER

651. MNXR63853_i
   polynucleotide <=> tRNA containing 5,6-dihydrouridine  (intracellular)
   Genes: MetaCyc_GJUE_858_MONOMER

652. MNXR62606_i, EC 3.1.1.29
   H2O + Asn-tRNA(Asn) <=> 2 H(+) + L-asparagine zwitterion + tRNA(Asn)  (intracellular)
   Genes: MetaCyc_GJUE_1546_MONOMER

653. MNXR9565_i, EC 1.14.11.34
   H(+) + H2O + guanidine + (S)-1-pyrroline-5-carboxylate <=> H(+) + N(omega)-hydroxyarginine  (intracellular)

654. MNXR22021_i, EC 3.1.1.1
   H2O + salicyl-6-hydroxy-2-cyclohexene-on-oyl <=> H(+) + salicyl alcohol + 6-hydroxy-2-cyclohexen-one-carboxylate  (intracellular)
   Genes: MetaCyc_GJUE_1301_MONOMER

655. MNXR22022_i, EC 3.1.1.1
   H2O + benzyl-6-hydroxy-2-cyclohexene-on-oyl <=> H(+) + benzyl alcohol + 6-hydroxy-2-cyclohexen-one-carboxylate  (intracellular)
   Genes: MetaCyc_GJUE_1301_MONOMER

656. MNXR24217_i, EC 3.2.1.-
   a peptidoglycan polymer <=> a peptidoglycan polymer with GlcNAc end + a peptidoglycan polymer with 1,6-anhydromuropeptide end  (intracellular)
   Genes: MetaCyc_GJUE_2274_MONOMER or MetaCyc_GJUE_1456_MONOMER or MetaCyc_GJUE_1840_MONOMER

657. MNXR24216_i, EC 3.2.2.20
   3-methyladenine + a DNA containing a purinic site <=> a DNA with alkylated adenine + H2O  (intracellular)
   Genes: MetaCyc_GJUE_2384_MONOMER

658. MNXR20028_i, EC 4.2.99.18
   a 3'-terminal unsaturated sugar + a 5'-phosphopolynucleotide <=> a DNA containing abasic site  (intracellular)
   Genes: MetaCyc_GJUE_169_MONOMER

659. MNXR61737_i, EC 3.2.2.17
   a DNA containing pyrimidine dimer + H2O <=> a DNA containing abasic site  (intracellular)
   Genes: MetaCyc_GJUE_2819_MONOMER

660. MNXR24194_i, EC 5.99.1.-
   a DNA segment <=> a DNA segment in reverse orientation  (intracellular)
   Genes: MetaCyc_GJUE_265_MONOMER or MetaCyc_GJUE_1210_MONOMER

661. MNXR56429_i, EC 3.1.3.3
   H(+) + serine zwitterion + phosphate <=> H(+) + O-phosphonatooxyserine(2-) + H2O  (intracellular)
   Genes: MetaCyc_GJUE_1398_MONOMER

662. MNXR24138_i, EC 4.2.99.18
   a DNA containing a apyrimidinic site <=> a damaged DNA pyrimidine  (intracellular)
   Genes: MetaCyc_GJUE_169_MONOMER

663. MNXR20037_i, EC 5.3.3.14
   a cis-Δ3-decenoyl-[acp] <=> a trans-Δ2-decenoyl-[acp]  (intracellular)

664. MNXR20792_i
   (S)-4,5-dihydroxypentane-2,3-dione <=> (2S,4S)-2-methyl-2,4-dihydroxydihydrofuran-3-one  (intracellular)

665. MNXR20794_i
   H2O + (2S,4S)-2-methyl-2,4-dihydroxydihydrofuran-3-one <=> (2S,4S)-2-methyl-2,3,3,4-tetrahydroxytetrahydrofuran  (intracellular)

666. MNXR2316_i, EC 6.3.3.2
   (6R)-5,10-methenyltetrahydrofolate + ADP + phosphate <=> (6S)-5-formyltetrahydrofolate(2-) + ATP  (intracellular)
   Genes: MetaCyc_GJUE_1738_MONOMER

667. MNXR63002_i
   2-Hydroxy-2,4-pentadienoate <=> (3Z)-2-oxopent-3-enoate  (intracellular)

668. MNXR62124_i
   (S)-4,5-dihydroxypentane-2,3-dione <=> (2R,4S)-2-methyl-2,4-dihydroxydihydrofuran-3-one  (intracellular)

669. MNXR62125_i
   H2O + (2R,4S)-2-methyl-2,4-dihydroxydihydrofuran-3-one <=> (2R,4S)-2-methyltetrahydrofuran-2,3,3,4-tetrol  (intracellular)

670. MNXR63617_i
   L-xylo-hexos-2-ulose <=> L-sorbosone 1,4-lactone  (intracellular)

671. MNXR62102_i, EC 2.5.1.17
   ATP + cob(I)yrinate a,c-diamide <=> adenosylcob(III)yrinate a,c-diamide + triphosphate(4-)  (intracellular)
   Genes: MetaCyc_GJUE_1994_MONOMER or MetaCyc_GJUE_1315_MONOMER

672. Spermidine:putrescine 4-aminobutyltransferase (propane-1,3-diamine-forming) (MNXR8129_i), EC 2.5.1.44, 2.5.1.45
   putrescine + spermidine(3+) <=> sym-homospermidinium(3+) + propane-1,3-diamine  (intracellular)
   Genes: MetaCyc_GJUE_2282_MONOMER

673. MNXR63616_i
   L-xylo-hexos-2-ulose <=> L-sorbosone 2,6-lactone  (intracellular)

674. MNXR21744_i, EC 5.4.99.23
   a 23S rRNA pseudouridine1911/1915/1917 <=> a 23S rRNA uridine1911/1915/1917  (intracellular)
   Genes: MetaCyc_GJUE_1668_MONOMER

675. MNXR19906_i, EC 3.4.21.88
   cleaved repressor LexA <=> repressor LexA  (intracellular)
   Genes: MetaCyc_GJUE_1153_MONOMER

676. ATP:D-hexose 6-phosphotransferase (MNXR11794_i), EC 2.7.1.1
   H(+) + D-hexose 6-phosphate + ADP <=> D-hexose + ATP  (intracellular)
   Genes: MetaCyc_GJUE_3245_MONOMER

677. MNXR61838_i, EC 5.99.1.3
   ATP + double-stranded DNA <=> a negatively supercoiled DNA + ADP + phosphate  (intracellular)
   Genes: MetaCyc_GJUE_128_MONOMER or MetaCyc_GJUE_1106_MONOMER

678. MNXR20040_i, EC 5.99.1.2
   a negatively supercoiled DNA <=> a relaxed DNA  (intracellular)
   Genes: MetaCyc_GJUE_2789_MONOMER or MetaCyc_GJUE_2802_MONOMER or MetaCyc_GJUE_750_MONOMER

679. ATP:1,6-anhydro-N-acetylmuramate 6-phosphotransferase (MNXR726_i), EC 2.7.1.170
   H2O + 1,6-anhydro-N-acetyl-beta-muramate + ATP <=> H(+) + N-acetyl-beta-muramate 6-phosphate + ADP  (intracellular)
   Genes: MetaCyc_GJUE_924_MONOMER

680. MNXR62226_i, EC 4.1.2.25
   glycolaldehyde + 2-amino-6-(hydroxymethyl)-7,8-dihydropteridin-4-ol <=> 7,8-dihydromonapterin  (intracellular)
   Genes: MetaCyc_GJUE_1032_MONOMER

681. MNXR11325_i, EC 2.7.8.26
   H(+) + GMP(3-) + adenosylcobalamin 5'-phosphate <=> adenosylcobinamide-GDP + alpha-ribazole 5'-phosphate(2-)  (intracellular)
   Genes: MetaCyc_GJUE_861_MONOMER

682. MNXR21669_i, EC 4.2.1.-
   H2O + 5-chloro-4-hydroxy-2-oxopentanoate <=> 5-chloro-5-deoxy-D-ribonate  (intracellular)
   Genes: MetaCyc_GJUE_3136_MONOMER

683. MNXR49336_i, EC 5.2.1.8
   peptidylproline (ω = 180) <=> peptidylproline (ω = 0)  (intracellular)
   Genes: MetaCyc_GJUE_2491_MONOMER or MetaCyc_GJUE_678_MONOMER or MetaCyc_GJUE_1102_MONOMER or MetaCyc_GJUE_1103_MONOMER or MetaCyc_GJUE_1148_MONOMER or MetaCyc_GJUE_1961_MONOMER or MetaCyc_GJUE_895_MONOMER

684. MNXR20334_i
   CoA + an apo aryl-carrier protein + APO-ENTB <=> ENTB-CPLX + a holo aryl-carrier protein + adenosine 3',5'-bisphosphate  (intracellular)
   Genes: MetaCyc_GJUE_2214_MONOMER

685. Adenosine 3',5'-bisphosphate 3'-phosphohydrolase (MNXR965_i), EC 3.1.3.7
   H2O + adenosine 3',5'-bisphosphate <=> AMP + phosphate  (intracellular)
   Genes: MetaCyc_GJUE_198_MONOMER

686. MNXR24139_i, EC 3.2.2.23
   an AP(apurinic or apyrimidinic) site created by glycosylic bond cleavage <=> a damaged DNA (purine or pyrimidine)  (intracellular)
   Genes: MetaCyc_GJUE_2200_MONOMER

687. MNXR63919_i
   3-trans,5-cis-tetradecadienoyl-CoA <=> 2-trans,5-cis-tetradecadienoyl-CoA  (intracellular)

688. MNXR24269_i
   H2O + 2-trans,5-cis-tetradecadienoyl-CoA <=> 3-hydroxy-5-cis-tetradecenoyl-CoA  (intracellular)
   Genes: MetaCyc_GJUE_2421_MONOMER or MetaCyc_GJUE_3290_MONOMER or MetaCyc_GJUE_16_MONOMER or MetaCyc_GJUE_415_MONOMER or MetaCyc_GJUE_2064_MONOMER or MetaCyc_GJUE_2201_MONOMER

689. MNXR61953_i, EC 3.1.1.25
   H(+) + D-galactonate <=> D-glucono-1,4-lactone + H2O  (intracellular)

690. MNXR63884_i, EC 3.2.1.33
   H2O + limit dextrin <=> alpha-maltotetraose + a debranched limit dextrin  (intracellular)

691. MNXR19762_i, EC 3.2.1.33
   beta-D-glucose + a debranched limit dextrin <=> a limit dextrin with short branches + H2O  (intracellular)

692. MNXR63669_i, EC 2.4.1.25
   limit dextrin <=> a limit dextrin with short branches  (intracellular)

693. MNXR37839_i, EC 2.4.1.1
   alpha-D-glucose 1-phosphate(2-) <=> a debranched limit dextrin + phosphate  (intracellular)
   Genes: MetaCyc_GJUE_2110_MONOMER

694. MNXR39730_i, EC 2.4.1.25
   beta-D-glucose + alpha-maltotetraose <=> alpha-maltotriose + beta-maltose  (intracellular)

695. MNXR39720_i, EC 3.2.1.20
   H2O + alpha-maltotriose <=> beta-maltose + alpha-D-glucose  (intracellular)

696. MNXR63885_i, EC 2.4.1.1
   phosphate + alpha-D-glucose <=> alpha-D-glucose 1-phosphate(2-) + alpha-D-glucose  (intracellular)
   Genes: MetaCyc_GJUE_2110_MONOMER

697. D-Glucose-1-phosphate phosphohydrolase (MNXR33042_i), EC 3.1.3.10
   H2O + alpha-D-glucose 1-phosphate(2-) <=> D-glucopyranose + phosphate  (intracellular)

698. MNXR61973_i, EC 2.4.1.1
   limit dextrin + alpha-D-glucose 1-phosphate(2-) <=> glycogen + phosphate  (intracellular)
   Genes: MetaCyc_GJUE_2110_MONOMER

699. MNXR37145_i, EC 2.4.1.1
   alpha-maltotetraose + alpha-D-glucose 1-phosphate(2-) <=> glycogen + phosphate  (intracellular)
   Genes: MetaCyc_GJUE_2110_MONOMER

700. MNXR37560_i, EC 2.4.1.1
   a linear malto-oligosaccharide + phosphate <=> a linear malto-oligosaccharide + alpha-D-glucose 1-phosphate(2-)  (intracellular)
   Genes: MetaCyc_GJUE_2110_MONOMER

701. MNXR39737_i, EC 2.4.1.1
   alpha-maltotriose + alpha-D-glucose 1-phosphate(2-) <=> alpha-maltotetraose + phosphate  (intracellular)
   Genes: MetaCyc_GJUE_2110_MONOMER

702. 1,4-alpha-D-Glucan:orthophosphate alpha-D-glucosyltransferase (MNXR59286_i), EC 2.4.1.1
   linear maltodextrin + phosphate <=> linear maltodextrin + alpha-D-glucose 1-phosphate(2-)  (intracellular)
   Genes: MetaCyc_GJUE_2110_MONOMER

703. MNXR37313_i
   beta-D-glucose 1-phosphate(2-) <=> alpha-D-glucose 1-phosphate(2-)  (intracellular)

704. MNXR37629_i, EC 2.4.1.1
   a long-linear glucan + phosphate <=> a long-linear glucan + alpha-D-glucose 1-phosphate(2-)  (intracellular)
   Genes: MetaCyc_GJUE_2110_MONOMER

705. MNXR63182_i, EC 3.1.2.4
   H2O + 3-hydroxy-isobutyryl-CoA <=> H(+) + CoA + 3-hydroxy-2-isobutyrate  (intracellular)
   Genes: MetaCyc_GJUE_754_MONOMER

706. 1,2-diacyl-sn-glycerol-3-diphosphate phosphohydrolase (MNXR8852_i), EC 3.1.3.81
   H2O + 1,2-diacyl-sn-glycerol 3-diphosphate <=> H(+) + a 1,2-diacylglycerol-3-phosphate + phosphate  (intracellular)
   Genes: MetaCyc_GJUE_2333_MONOMER or MetaCyc_GJUE_736_MONOMER

707. MNXR24206_i, EC 2.7.7.-
   an insertion sequence element IS30 <=> an insertion sequence IS30 with integrated transposon  (intracellular)
   Genes: MetaCyc_GJUE_514_MONOMER or MetaCyc_GJUE_725_MONOMER

708. MNXR62032_i, EC 5.1.99.1
   (S)-methylmalonyl-CoA <=> (R)-methylmalonyl-CoA  (intracellular)
   Genes: MetaCyc_GJUE_817_MONOMER

709. ATP:erythritol 4-phosphotransferase (MNXR8269_i), EC 2.7.1.27
   H(+) + D-erythritol 4-phosphate(2-) + ADP <=> ATP + erythritol  (intracellular)
   Genes: MetaCyc_GJUE_3060_MONOMER

710. MNXR2850_i, EC 5.3.1.12
   D-galacturonate <=> D-tagaturonate  (intracellular)
   Genes: MetaCyc_GJUE_3008_MONOMER

711. MNXR48354_i, EC 5.4.99.12
   a tRNA pseudouridine38-40 <=> a tRNA uridine38-40  (intracellular)
   Genes: MetaCyc_GJUE_3229_MONOMER

712. MNXR63871_i
   ADP + single-stranded DNA + phosphate <=> a supercoiled duplex DNA + ATP  (intracellular)
   Genes: MetaCyc_GJUE_2777_MONOMER or MetaCyc_GJUE_452_MONOMER

713. N-(6-aminohexanoyl)-6-aminohexanoate amidohydrolase (MNXR587_i), EC 3.5.1.46
   H2O + N-(6-aminohexanoyl)-6-aminohexanoic acid zwitterion <=> 2 6-aminohexanoic acid zwitterion  (intracellular)
   Genes: MetaCyc_GJUE_3173_MONOMER

714. MNXR19964_i, EC 3.5.1.98
   N(6)-acetyl-L-lysine zwitterion + a deacetylated histone <=> an acetylated histone  (intracellular)
   Genes: MetaCyc_GJUE_433_MONOMER

715. MNXR61477_i, EC 3.8.1.10, 3.8.1.2
   H2O + an (S)-2-haloacid <=> (R)-2-hydroxyacid + halide  (intracellular)
   Genes: MetaCyc_GJUE_564_MONOMER

716. MNXR5372_i, EC 2.7.1.17
   H(+) + D-xylulose 5-phosphate(2-) + ADP <=> ATP + D-xylulose  (intracellular)
   Genes: MetaCyc_GJUE_547_MONOMER

717. MNXR32942_i, EC 5.3.1.5
   aldehydo-D-xylose <=> D-xylulose  (intracellular)
   Genes: MetaCyc_GJUE_546_MONOMER

718. MNXR4586_i, EC 2.7.1.16, 2.7.1.47
   H(+) + D-ribulose 5-phosphate(2-) + ADP <=> ATP + D-ribulose  (intracellular)
   Genes: MetaCyc_GJUE_2465_MONOMER

719. MNXR61924_i, EC 5.3.1.3
   D-lyxose <=> D-ribulose  (intracellular)

720. MNXR49662_i, EC 3.2.1.4
   cellodextrin <=> cellulose + H2O  (intracellular)
   Genes: MetaCyc_GJUE_2743_MONOMER

721. MNXR55552_i, EC 2.7.6.5
   H(+) + guanosine 3',5'-bis(diphosphate) + AMP <=> ATP + GDP(2-)  (intracellular)
   Genes: MetaCyc_GJUE_649_MONOMER

722. MNXR63988_i, EC 1.17.4.-
   H2O + dGDP + an oxidized NrdH glutaredoxin-like protein <=> GDP(2-) + a reduced NrdH glutaredoxin-like protein  (intracellular)

723. MNXR62119_i, EC 1.17.4.-
   CDP + an oxidized NrdH glutaredoxin-like protein <=> H2O + dCDP + a reduced NrdH glutaredoxin-like protein  (intracellular)

724. MNXR63986_i, EC 1.17.4.-
   UDP + a reduced NrdH glutaredoxin-like protein <=> H2O + dUDP + an oxidized NrdH glutaredoxin-like protein  (intracellular)

725. MNXR63987_i, EC 1.17.4.-
   H2O + dADP + an oxidized NrdH glutaredoxin-like protein <=> ADP + a reduced NrdH glutaredoxin-like protein  (intracellular)

726. MNXR61487_i, EC 2.1.1.63
   a DNA containing 6-O-methylguanine + peptidyl-cysteine <=> DNA (without 6-O-methylguanine) + a protein-S-methyl-L-cysteine  (intracellular)
   Genes: MetaCyc_GJUE_188_MONOMER or MetaCyc_GJUE_373_MONOMER

727. MNXR20567_i, EC 2.7.1.59
   H(+) + N-acetyl-D-glucosamine 6-phosphate + ADP <=> N-acetyl-beta-D-glucosamine + ATP  (intracellular)
   Genes: MetaCyc_GJUE_2711_MONOMER

728. RXN-14006
   S-methyl-5-thio-D-ribulose 1-phosphate(2-) <=> 1-methylthio-xylulose 5-phosphate: C6H11O7PS  (intracellular)

729. MNXR24190_i, EC 6.5.1.-
   a 3' half-tRNA molecule with a hydroxyl on its 5' end <=> a ligated tRNA  (intracellular)
   Genes: MetaCyc_GJUE_87_MONOMER

730. MNXR63873_i, EC 2.7.7.-
   single-stranded DNA <=> a short RNA Segment  (intracellular)
   Genes: MetaCyc_GJUE_1491_MONOMER

731. MNXR62778_i
   H(+) + H2O + N-methylmyosmine <=> H(+) + pseudooxynicotine  (intracellular)

732. MNXR20666_i, EC 3.1.3.48
   H2O + a protein-L-tyrosine phosphate <=> a [protein]-L-tyrosine + phosphate  (intracellular)
   Genes: MetaCyc_GJUE_86_MONOMER

733. RXN-13908
   10-formyltetrahydrofolate-4a-carbinolamine: C20H21N7O8 <=> q-10-formyldihydrofolate: C20H19N7O7 + H2O  (intracellular)
   Genes: MetaCyc_GJUE_85_MONOMER

734. MNXR24228_i, EC 3.5.1.28
   GlcNAc-1,6-anhMurNAc-L-Ala-γ-D-Glu-DAP-D-Ala + H2O <=> N-acetyl-β-D-glucosamine(anhydrous)-N-acetylmuramate + L-alanyl-gamma-D-glutamyl-meso-diaminopimelate-D-alanine  (intracellular)
   Genes: MetaCyc_GJUE_1452_MONOMER

735. aryl-sulfate sulfohydrolase (MNXR59230_i), EC 3.1.6.1
   H(+) + phenol + sulfate <=> aryl sulfate + H2O  (intracellular)
   Genes: MetaCyc_GJUE_3393_MONOMER

736. MNXR10991_i, EC 3.5.2.2
   H(+) + N-carbamoylglycine <=> hydantoin + H2O  (intracellular)
   Genes: MetaCyc_GJUE_284_MONOMER

737. BIOMASS_REACTION
   glycine + L-tyrosine zwitterion + L-aspartate(1-) + L-lysinium(1+) + L-threonine zwitterion + L-isoleucine zwitterion + L-leucine zwitterion + L-valine zwitterion + L-argininium(1+) + L-asparagine zwitterion + glutamate(1-) + L-glutamine zwitterion + L-proline + L-histidine zwitterion + L-alanine zwitterion + L-serine + L-cysteine zwitterion + L-methionine zwitterion + L-phenylalanine + L-tryptophan zwitterion + AMP + GMP(3-) + CMP + UMP(2-) + dAMP + dGMP(2-) + dCMP(2-) + dTMP + glycogen + ATP => ADP + phosphate + biomass  (biomass)

738. MNXR61518_i, EC 2.4.1.109
   a dolichyl β-D-mannosyl phosphate + protein polypeptide chain <=> a dolichyl phosphate + an O-D-mannosyl-protein  (intracellular)
   Genes: MetaCyc_GJUE_2339_MONOMER

739. RXN-13775
   D-idonate: C6H11O7 <=> 2-dehydro-3-deoxy-D-galactonate + H2O  (intracellular)

740. MNXR61880_i, EC 2.3.2.8
   protein polypeptide chain + Arg-tRNA(Arg) <=> tRNA(Arg) + a [protein]-L-arginine  (intracellular)
   Genes: MetaCyc_GJUE_751_MONOMER

741. MNXR20651_i, EC 2.7.4.1
   ATP + long chain polyphosphate <=> long chain polyphosphate + ADP  (intracellular)
   Genes: MetaCyc_GJUE_744_MONOMER

742. MNXR19827_i, EC 3.4.11.-, 3.4.11.2, 3.4.21.-
   polypeptide <=> 2 polypeptide  (intracellular)
   Genes: MetaCyc_GJUE_614_MONOMER or MetaCyc_GJUE_608_MONOMER or MetaCyc_GJUE_1215_MONOMER or MetaCyc_GJUE_1401_MONOMER

743. Phosphoprotein phosphohydrolase (MNXR59120_i), EC 3.1.3.16
   H2O + a phosphoprotein <=> protein polypeptide chain + phosphate  (intracellular)
   Genes: MetaCyc_GJUE_254_MONOMER

744. ATP:protein phosphotransferase (MNXR59119_i), EC 2.7.1.13, 2.7.11.1, 2.7.11.10, 2.7.11.11, 2.7.11.12, 2.7.11.13, 2.7.11.17, 2.7.11.21, 2.7.11.22, 2.7.11.24, 2.7.11.25, 2.7.11.30, 2.7.11.8, 2.7.11.9, 2.7.12.1, 2.7.12.2
   ATP + protein polypeptide chain <=> a phosphoprotein + ADP  (intracellular)
   Genes: MetaCyc_GJUE_1420_MONOMER or MetaCyc_GJUE_2110_MONOMER